MapMan bin: RNA processing > RNA modification > tRNA methylation > tRNA guanosine-methyltransferase (TRM5)
Species: Cucumis sativus L.
Database: MapMan bin assignment (PLAZA 5.0)
Identifier: 16.5.7.10
Parent bin: RNA processing > RNA modification > tRNA methylation

Genes assigned to this bin (2):
- CsaV3_2G002470
- CsaV3_3G044270
